Fatty acid biosynthesis in Aquariibacter albus

Class: Lipid metabolism. Proteins placed by automatic annotation (unreviewed entries).

Member: enoyl-[acyl-carrier-protein] reductase (NADH) (EC 1.3.1.9). Genes: fabI (H4F90_06250, A0A839HPR2)
  a 2,3-saturated acyl-[ACP] + NAD(+) = a (2E)-enoyl-[ACP] + NADH + H(+) [RHEA:10240]
Member: beta-ketoacyl-[acyl-carrier-protein] synthase III (EC 2.3.1.180). Genes: fabH (H4F90_10480, A0A839HIH8)
  malonyl-[ACP] + acetyl-CoA + H(+) = 3-oxobutanoyl-[ACP] + CO2 + CoA [RHEA:12080]
Member: 3-oxoacyl-[acyl-carrier-protein] reductase (EC 1.1.1.100). Genes: fabG (H4F90_10490, A0A839HSR5)
  a (3R)-hydroxyacyl-[ACP] + NADP(+) = a 3-oxoacyl-[ACP] + NADPH + H(+) [RHEA:17397]
Member: beta-ketoacyl-[acyl-carrier-protein] synthase I (EC 2.3.1.41); beta-ketoacyl-[acyl-carrier-protein] synthase II (EC 2.3.1.179). Genes: fabF (H4F90_10500, A0A839HT65)
  a fatty acyl-[ACP] + malonyl-[ACP] + H(+) = a 3-oxoacyl-[ACP] + holo-[ACP] + CO2 [RHEA:22836]
  (9Z)-hexadecenoyl-[ACP] + malonyl-[ACP] + H(+) = 3-oxo-(11Z)-octadecenoyl-[ACP] + holo-[ACP] + CO2 [RHEA:55040]
Other members. Genes: H4F90_12110 (A0A839HKS6), acpP (H4F90_10495, A0A839HSE7)
